# S-Adenosyl-L-Methionine Cycle (SMP0503386)

Organism: Vibrio fluvialis PG41
Category: Metabolite Pathway / Metabolic
Propagated by homology from SMP0002092

## Description
The S-adenosyl-L-methionine cycle starts with S-adenosyl-L-methionine reacting with (a demethylated methyl donor ) dimethylglycine resulting in the release of a hydrogen ion, a betain (a methylated methyl donor) and a S-adenosyl-L-homocysteine. The s-adenosyl-L-homocysteine reacts with a water molecule through a S-adenosylhomocysteine nucleosidase resulting in the release of a adenine and a ribosyl-L-homocysteine. This compound in turn reacts with a s-ribosylhomocysteine lyase resulting in the release of a l-homocysteine and a autoinducer 2. The L-homocysteine reacts with a N5-methyl-tetrahydropteroyl tri-L-glutamate through a methionine synthase resulting in the release of a tetrahydropteroyl tri-L-glutamate and a methione. The methionine in turn reacts with a water molecule and ATP molecule through a methionine adenosyltransferase resulting in the release of a diphosphate, a phosphate and a s-adenosyl-L-methionine.

## Reactions among these elements
1. S-Adenosylhomocysteine + Water => Adenine; enzyme: 5'-methylthioadenosine/S-adenosylhomocysteine nucleosidase
2. S-Adenosylhomocysteine + Water => Adenine +  S-ribosyl-L-homocysteine; enzyme: 5'-methylthioadenosine/S-adenosylhomocysteine nucleosidase
3.  S-ribosyl-L-homocysteine => Homocysteine + autoinducer 2; enzyme:  S-ribosylhomocysteine lyase
4. Homocysteine + S-Adenosylmethionine => L-Methionine + Hydrogen Ion + S-Adenosylhomocysteine; enzyme: Homocysteine S-methyltransferase
5. Homocysteine + S-Adenosylmethionine => Hydrogen Ion + L-Methionine; enzyme: Homocysteine S-methyltransferase

## Proteins
 5'-methylthioadenosine/S-adenosylhomocysteine nucleosidase; S-ribosylhomocysteine lyase; Homocysteine S-methyltransferase; Protein TusC

## Genes in the diagram
mtnN, luxS, L910_3274, L910_3433

## Compounds and other labels in the diagram
5-Methyltetrahydrofolic acid; Adenine; Adenosine triphosphate; autoinducer 2; Dimethylglycine; Homocysteine; Hydrogen Ion; L-Methionine; Phosphate; Pyrophosphate; S-Adenosylhomocysteine; S-Adenosylmethionine;  S-ribosyl-L-homocysteine; Tetrahydrofolic acid; Water